7,8-dihydroneopterin triphosphate biosynthesis in Oceanobacillus oncorhynchi

Class: Cofactor biosynthesis. Proteins placed by automatic annotation (unreviewed entries).

Sub-pathway: 7,8-dihydroneopterin triphosphate from GTP
Step 1 of 1: GTP cyclohydrolase I (EC 3.5.4.16). Genes: folE2 (BN997_03420, A0A0A1MDQ4)
  GTP + H2O = 7,8-dihydroneopterin 3'-triphosphate + formate + H(+) [RHEA:17473]
